Organism: Stegodyphus mimosarum. Proteins placed by automatic annotation (unreviewed entries).

Member: tRNA carboxymethyluridine synthase (EC 2.3.1.311). Genes: X975_01106 (A0A087T3T3)
  uridine(34) in tRNA + acetyl-CoA + S-adenosyl-L-methionine + H2O = 5-(carboxymethyl)uridine(34) in tRNA + 5'-deoxyadenosine + L-methionine + CoA + 2 H(+) [RHEA:61020]
Other members. Genes: X975_24744 (A0A087TYQ7), X975_01783 (A0A087U7S4), X975_11873 (A0A087UBJ2), X975_11874 (A0A087UBJ3), X975_21601 (A0A087UI38), X975_14968 (A0A087UW66), X975_14969 (A0A087UW67), X975_14174 (A0A087UZ36)

Pathway: 5-methoxycarbonylmethyl-2-thiouridine-tRNA biosynthesis (trna modification) in Stegodyphus mimosarum.
